# Chromatin organisation > nucleosome remodeling > SWI/SNF chromatin remodeling complexes > core modules > component BSH

Organism: Triticum aestivum
Source: MapMan bin assignment (PLAZA 5.0)

Genes assigned to this bin (3):
- LOC123110967 (chromatin structure-remodeling complex protein BSH)
- LOC123180358 (chromatin structure-remodeling complex protein BSH)
- LOC123190533 (chromatin structure-remodeling complex protein BSH)

Identifier: 12.4.1.1.5
Parent bin: Chromatin organisation > nucleosome remodeling > SWI/SNF chromatin remodeling complexes > core modules
